Pyridoxine 5'-phosphate biosynthesis in Marinobacter maroccanus

Class: Cofactor biosynthesis. Proteins placed by automatic annotation (unreviewed entries).

Sub-pathway: pyridoxine 5'-phosphate from D-erythrose 4-phosphate
Step 2 of 5: 4-phosphoerythronate dehydrogenase (EC 1.1.1.290). Genes: pdxB (KEHDKFFH_07785, A0A2S5ZB38)
  4-phospho-D-erythronate + NAD(+) = (R)-3-hydroxy-2-oxo-4-phosphooxybutanoate + NADH + H(+) [RHEA:18829]
Step 3 of 5: phosphoserine transaminase (EC 2.6.1.52). Genes: serC (KEHDKFFH_04045, A0A2S5ZDZ7)
  4-(phosphooxy)-L-threonine + 2-oxoglutarate = (R)-3-hydroxy-2-oxo-4-phosphooxybutanoate + L-glutamate [RHEA:16573]
  O-phospho-L-serine + 2-oxoglutarate = 3-phosphooxypyruvate + L-glutamate [RHEA:14329]
Step 4 of 5: 4-hydroxythreonine-4-phosphate dehydrogenase (EC 1.1.1.262). Genes: pdxA (KEHDKFFH_14605, A0A2S5Z833)
  4-(phosphooxy)-L-threonine + NAD(+) = 3-amino-2-oxopropyl phosphate + CO2 + NADH [RHEA:32275]
Step 5 of 5: pyridoxine 5'-phosphate synthase (EC 2.6.99.2). Genes: pdxJ (KEHDKFFH_11580, A0A2S5Z992)
  3-amino-2-oxopropyl phosphate + 1-deoxy-D-xylulose 5-phosphate = pyridoxine 5'-phosphate + phosphate + 2 H2O + H(+) [RHEA:15265]
